Glyoxylate and dicarboxylate metabolism in Franconibacter pulveris DSM 19144
Subsystem of EMBL GEMs Franconibacter pulveris DSM 19144, a genome-scale metabolic model of Franconibacter pulveris DSM 19144. It holds 3 reactions and 4 genes.
The model file names no subsystems; reactions are grouped by the subsystem or pathway that their identifiers have in BiGG, VMH, KEGG or MetaCyc, so a group may be only a fragment of its pathway.

reaction | equation | compartment | EC | gene rule | PMID
GLYCTO1: Glycolate oxidase | Glycolate + O2 -> Glyoxylate + Hydrogen peroxide | cytosol | 1.1.3.15 | WP_024558092.1 | -
GLXO1: Glyoxylate oxidase | Glyoxylate + H2O + NAD+ -> 2 H+ + NADH + Oxalate | cytosol | - | WP_024560068.1 or WP_024560332.1 | -
GLXO3r: Glyoxylate dehydrogenase | Glyoxylate + H2O + O2 -> H+ + Hydrogen peroxide + Oxalate | cytosol | 1.2.3.5 | WP_024560747.1 | -